One subsystem of Paraburkholderia_fungorum_MAG_03_testmultiplegenomes (TheMEMOLab/SalmonMicrobialGenomeAtlas_SMGA), a genome-scale metabolic model of Paraburkholderia fungorum: 8 reactions and 16 genes.

- 4-hydroxybenzoate + H+ + NADPH + O2 => Protocatechuate + H2O + NADP+ in the cytosol. 4-hydroxybenzoate,NADH:oxygen oxidoreductase (3-hydroxylating) (EC 1.14.13.2, 1.14.13.33), encoded by Paraburkholderia_fungorum_MAG_03__testmultiplegenomes.RAST.CDS.431.
- Protocatechuate + O2 => 3-Carboxy-cis,cis-muconate + 2 H+ in the cytosol. protocatechuate 3,4-dioxygenase, encoded by Paraburkholderia_fungorum_MAG_03__testmultiplegenomes.RAST.CDS.6522 or Paraburkholderia_fungorum_MAG_03__testmultiplegenomes.RAST.CDS.6523.
- 2-Carboxy-2,5-dihydro-5-oxofuran-2-acetate <=> 3-Carboxy-cis,cis-muconate + H+ in the cytosol. 2-Carboxy-2,5-dihydro-5-oxofuran-2-acetate lyase (decyclizing), encoded by Paraburkholderia_fungorum_MAG_03__testmultiplegenomes.RAST.CDS.3827.
- 2-Carboxy-2,5-dihydro-5-oxofuran-2-acetate + H+ => 5-Oxo-4,5-dihydrofuran-2-acetate + CO2 in the cytosol. 4-carboxymuconolactone decarboxylase (EC 4.1.1.44), encoded by Paraburkholderia_fungorum_MAG_03__testmultiplegenomes.RAST.CDS.5271 or Paraburkholderia_fungorum_MAG_03__testmultiplegenomes.RAST.CDS.4075 or Paraburkholderia_fungorum_MAG_03__testmultiplegenomes.RAST.CDS.991 or Paraburkholderia_fungorum_MAG_03__testmultiplegenomes.RAST.CDS.3829.
- 5-Oxo-4,5-dihydrofuran-2-acetate + H2O => 3-Oxoadipate + H+ in the cytosol. 3-oxoadipate enol-lactone hydrolase (EC 3.1.1.24), encoded by Paraburkholderia_fungorum_MAG_03__testmultiplegenomes.RAST.CDS.3828.
- 3-Oxoadipate + Succinyl-CoA => 3-Oxoadipyl-CoA + Succinate in the cytosol. 3-oxoadipate CoA-transferase (EC 2.8.3.6), encoded by Paraburkholderia_fungorum_MAG_03__testmultiplegenomes.RAST.CDS.1338 or Paraburkholderia_fungorum_MAG_03__testmultiplegenomes.RAST.CDS.1337 or Paraburkholderia_fungorum_MAG_03__testmultiplegenomes.RAST.CDS.3825 or Paraburkholderia_fungorum_MAG_03__testmultiplegenomes.RAST.CDS.3826.
- CoA + 3-Oxoadipyl-CoA => Acetyl-CoA + Succinyl-CoA in the cytosol. 3-oxoadipyl-CoA thiolase (EC 2.3.1.16, 2.3.1.174), encoded by Paraburkholderia_fungorum_MAG_03__testmultiplegenomes.RAST.CDS.3398 or Paraburkholderia_fungorum_MAG_03__testmultiplegenomes.RAST.CDS.2393.
- cis,cis-Muconate + H+ <=> mucolactone in the cytosol. muconate cycloisomerase (EC 5.5.1.1), encoded by Paraburkholderia_fungorum_MAG_03__testmultiplegenomes.RAST.CDS.494.

Subsystem: Benzoate degradation